Spermidine biosynthesis in Noviluteimonas gilva

Class: Amine and polyamine biosynthesis. Proteins placed by automatic annotation (unreviewed entries).

Sub-pathway: spermidine from putrescine
Step 1 of 1: spermidine synthase (EC 2.5.1.16). Genes: speE (GN331_02335, A0A7C9HKM0)
  S-adenosyl 3-(methylsulfanyl)propylamine + putrescine = S-methyl-5'-thioadenosine + spermidine + H(+) [RHEA:12721]
